Nitrotoluene degradation - Orrella dioscoreae
KEGG pathway odi00633
Organism: Orrella dioscoreae (Prokaryotes > Bacteria > Betaproteobacteria > Orrella)
Derived from the reference map by orthology, which does not show that the pathway is active here.
Class: Metabolism > Xenobiotics biodegradation and metabolism

Reactions
  Trinitrotoluene => 4-Hydroxylamino-2,6-dinitrotoluene. Trinitrotoluene + 2 NADPH + 2 H+ <=> 4-Hydroxylamino-2,6-dinitrotoluene + 2 NADP+ + H2O (R08014, EC 1.-.-.-). Catalysed by N-ethylmaleimide reductase: ODI_R3737.
  Trinitrotoluene => 4-Hydroxylamino-2,6-dinitrotoluene. Trinitrotoluene + 2 NADH + 2 H+ <=> 4-Hydroxylamino-2,6-dinitrotoluene + 2 NAD+ + H2O (R08017, EC 1.-.-.-). Catalysed by N-ethylmaleimide reductase: ODI_R3737.
  Trinitrotoluene => 2-Hydroxylamino-4,6-dinitrotoluene. Trinitrotoluene + 2 NADH + 2 H+ <=> 2-Hydroxylamino-4,6-dinitrotoluene + 2 NAD+ + H2O (R08042, EC 1.-.-.-). Catalysed by N-ethylmaleimide reductase: ODI_R3737.

Compounds on the reference map, across all species
4-Cresol; (S)-Methylmalonate semialdehyde; 2,4-Dinitrotoluene; 2,4-Diaminotoluene; Trinitrotoluene; 4-Hydroxylamino-2,6-dinitrotoluene; 2-Hydroxylamino-4,6-dinitrotoluene; 4-Amino-2,6-dinitrotoluene; 2-Amino-4,6-dinitrotoluene; 2,4-Diamino-6-nitrotoluene; 2,6-Diamino-4-nitrotoluene; 2-Amino-4-nitrotoluene; 2,4-Diamino-6-hydroxylaminotoluene; 2,4,6-Triaminotoluene; 2,4,6-Trihydroxytoluene; 2,4-Dihydroxylamino-6-nitrotoluene; 4-Amino-2-hydroxylamino-6-nitrotoluene; 4,4',6,6'-Tetranitro-2,2'-azoxytoluene; 2,4',6,6'-Tetranitro-2',4-azoxytoluene; 2,2',6,6'-Tetranitro-4,4'-azoxytoluene; 2-Amino-5-hydroxyl-4-hydroxylamino-6-nitrotoluene; 4-Acetamido-2-amino-6-nitrotoluene; 4-Methyl-5-nitrocatechol; 2-Hydroxy-5-methylquinone; 2,4,5-Trihydroxytoluene; cis,cis-2,4-Dihydroxy-5-methyl-6-oxo-2,4-hexadienoate; 4-Amino-2-nitrotoluene

Related pathways
  Valine, leucine and isoleucine degradation; Toluene degradation
